EMBL GEMs Natranaerobius trueperi DSM 18760: Exchange and demand reactions
Organism: Natranaerobius trueperi DSM 18760
127 reactions.

Boundary reactions, extracellular space, both ways: H2O; 2',3'-Cyclic AMP; 2',3'-Cyclic CMP; 2',3'-Cyclic GMP; 2',3'-Cyclic UMP; H+; 2-Phosphoglycolate; L-Leucine; 3-Methylbutanoic acid; L-alanine-D-glutamate-meso-2,6-diaminoheptanedioate; L-Alanine; Chloride; 5-Methylthio-D-ribose; L-Arabinose; 4-Aminobutanoate; Acetoacetate; Acetaldehyde; Acetate; Choline; Phosphate; Adenosine; Ammonium; Adenine; L-Malate; D-Alanyl-D-alanine; L-Asparagine; D-Alanine; Glycine; L-Serine; L-Threonine; Allantoin; Cys-Gly; N-Acetyl-D-glucosamine(anhydrous)N-Acetylmuramic acid; Fe3+; L-Lysine; Ornithine; L-Aspartate; Potassium; L-Proline; Methanol; Butyrate (n-C4:0); Benzoate; Calcium; 1,5-Diaminopentane; Magnesium; Mn2+; Co2+; Zinc; Succinate; Formate; Oxalate; CO2; Cu2+; O2; L-Cystathionine; L-Glutamate; Cytidine; Deoxyadenosine; Deoxycytidine; Dihydroxyacetone; D-Lactate; Deoxyribose; D-Serine; Deoxyuridine; D-Galacturonate; Ethanolamine; Ethanol; H2; Fe2+; Fumarate; Galactitol; D-Glucuronate; Glycine betaine; Glycolate; Glycerol; Guanosine; Guanine; Hydrogen sulfide; 4-Hydroxyphenylacetate; Hypoxanthine; Taurine; Isobutyrate; Indole 3 acetaldehyde; L-Isoleucine; Indole; L-Lactate; Two linked disacharide pentapeptide murein units (uncrosslinked, middle of chain); Two disacharide linked murein units, pentapeptide crosslinked tetrapeptide (A2pm->D-ala) (middle of chain); Two disacharide linked murein units, pentapeptide corsslinked tripeptide (A2pm->A2pm) (middle of chain); Three linked disacharide pentapeptide murein units (uncrosslinked, middle of chain); Three disacharide linked murein units (pentapeptide crosslinked tetrapeptide (A2pm->D-ala) tetrapeptide corsslinked tetrapeptide (A2pm->D-ala)) (middle of chain); Two disacharide linked murein units, tetrapeptide corsslinked tetrapeptide (A2pm->D-ala) (middle of chain); Three disacharide linked murein units (tetrapeptide crosslinked tetrapeptide (A2pm->D-ala) & tetrapeptide corsslinked tetrapeptide (A2pm->D-ala)) (middle of chain); Two linked disacharide pentapeptide and tetrapeptide murein units (uncrosslinked, middle of chain); Two linked disacharide tetrapeptide murein units (uncrosslinked, middle of chain); Two linked disacharide tetrapeptide and tripeptide murein units (uncrosslinked, middle of chain); Two linked disacharide pentapeptide and tripeptide murein units (uncrosslinked, middle of chain); Melibiose; L-Methionine; Molybdate; Undecaprenyl-diphospho-N-acetylmuramoyl-(N-acetylglucosamine)-L-ala-D-glu-meso-2,6-diaminopimeloyl-D-ala-D-ala; Undecaprenyl diphosphate; Nitrous oxide; Nitrite; Nitrate; Nitric oxide; Uridine; Phthiocerol dimycocerosate A (Mtb); (R)-Pantothenate; Propionate (n-C3:0); Putrescine; Pyruvate; Sulfate; L-Valine; Raffinose; D-Ribose; Sulfur; Sucrose; Thiamin; Thymidine; Toluene; Undecaprenyl phosphate; Uracil.
Boundary reactions, cytosol, leaves the system: 4-Hydroxy-benzyl alcohol; Aminoacetaldehyde; Bis-molybdopterin guanine dinucleotide; Siroheme.